Heme O biosynthesis in Kribbella albertanoniae

Class: Porphyrin-containing compound metabolism. Proteins placed by automatic annotation (unreviewed entries).

Sub-pathway: heme O from protoheme
Step 1 of 1: heme o synthase (EC 2.5.1.141). Genes: ctaB (E1261_28795, A0A4R4PMJ0)
  heme b + (2E,6E)-farnesyl diphosphate + H2O = Fe(II)-heme o + diphosphate [RHEA:28070]
